Pathway: Glycerolipid metabolism - Brevundimonas vitis
KEGG pathway bvit00561
Organism: Brevundimonas vitis (Prokaryotes > Bacteria > Alphaproteobacteria > Brevundimonas)
Genes are placed on KEGG's reference pathway by orthology. The organism may not use every step.
Class: Metabolism > Lipid metabolism

Reactions
- 1-Acyl-sn-glycerol 3-phosphate => Phosphatidate. Phosphatidate + CoA <=> 1-Acyl-sn-glycerol 3-phosphate + Acyl-CoA (R02241, EC 2.3.1.51). Catalysed by 1-acyl-sn-glycerol-3-phosphate acyltransferase: JIP62_01010, JIP62_11670.
- UDP-glucose => UDP-6-sulfoquinovose. UDP-glucose + Sulfite <=> UDP-6-sulfoquinovose + H2O (R05775, EC 3.13.1.1). Catalysed by UDP-sulfoquinovose synthase: JIP62_10960.
- Glycerol => sn-Glycerol 3-phosphate. ATP + Glycerol <=> ADP + sn-Glycerol 3-phosphate (R00847, EC 2.7.1.30). Catalysed by glycerol kinase: glpK (JIP62_08910).
- Acyl phosphate + sn-Glycerol 3-phosphate => 1-Acyl-sn-glycerol 3-phosphate. Acyl phosphate + sn-Glycerol 3-phosphate <=> 1-Acyl-sn-glycerol 3-phosphate + Orthophosphate (R12241, EC 2.3.1.275). Catalysed by acyl phosphate:glycerol-3-phosphate acyltransferase: plsY (JIP62_03710).
- 1,2-Diacyl-sn-glycerol => 1,2-Diacyl-3-alpha-D-glucosyl-sn-glycerol. UDP-glucose + 1,2-Diacyl-sn-glycerol <=> UDP + 1,2-Diacyl-3-alpha-D-glucosyl-sn-glycerol (R10850, EC 2.4.1.337). Catalysed by 1,2-diacylglycerol 3-alpha-glucosyltransferase/glucuronosyltransferase: JIP62_09410.
- Glycerol <=> D-Glyceraldehyde. Glycerol + NADP+ <=> D-Glyceraldehyde + NADPH + H+ (R01041, EC 1.1.1.2). Catalysed by alcohol dehydrogenase (NADP+): JIP62_09865.
- Acyl-[acyl-carrier protein] => Acyl phosphate. Acyl-[acyl-carrier protein] + Orthophosphate <=> Acyl phosphate + Acyl-carrier protein (R12240, EC 2.3.1.274). Catalysed by phosphate acyltransferase: plsX (JIP62_01775).
